L-phenylalanine biosynthesis in Brucella suis 1330

Class: Amino-acid biosynthesis. Proteins placed by automatic annotation (unreviewed entries).

Sub-pathway: phenylpyruvate from prephenate
Step 1 of 1: prephenate dehydratase (EC 4.2.1.51). Genes: pheA (BS1330_I0037, A0A0H3G9D6)
  prephenate + H(+) = 3-phenylpyruvate + CO2 + H2O [RHEA:21648]
